# Cell cycle organisation > mitosis and meiosis > chromatin condensation > condensin I/II complex > component CAP-C/SMC4

Organism: Arabidopsis thaliana
Source: MapMan bin assignment (PLAZA 5.0)

Genes assigned to this bin (1):
- SMC3 (structural maintenance of chromosome 3)

Identifier: 13.3.1.1.1
Parent bin: Cell cycle organisation > mitosis and meiosis > chromatin condensation > condensin I/II complex
